D-sorbitol degradation I

Organism: Zea mays NC358
Source: MaizeGDB_E2P2_NC358 E2P2 pathway table (computationally predicted pathway/genome database)

Reactions in order:
1. D-sorbitol + NAD+ => keto-D-fructose + NADH + H+ (EC 1.1.1.14; RXN-7644)
   enzyme: L-iditol 2-dehydrogenase, encoded by Zm00037ab037380
2. keto-D-fructose => β-D-fructofuranose (RXN-14515; spontaneous)
3. β-D-fructofuranose + ATP => H+ + β-D-fructofuranose 6-phosphate + ADP (EC 2.7.1.4; FRUCTOKINASE-RXN)
   enzyme: fructokinase, encoded by Zm00037ab050410, Zm00037ab145570, Zm00037ab148590, Zm00037ab232990, Zm00037ab264060, Zm00037ab268660, Zm00037ab369790, Zm00037ab376050

Genes (9): Zm00037ab037380, Zm00037ab050410, Zm00037ab145570, Zm00037ab148590, Zm00037ab232990, Zm00037ab264060, Zm00037ab268660, Zm00037ab369790, Zm00037ab376050

Identifier: PWY-4101
Synonyms: sorbitol utilization
Pathway class: Alditol Degradation
Evidence in the reference record: computational

Summary (from the reference record of this pathway):
General information: Sorbitol is a hexitol, one of several acyclic polyols or sugar alcohols found in higher plants. In Rosaceae plants, sorbitol is the main photoassimilate produced in the leaves from which it is translocated to sink tissues. Sorbitol synthesis shares a common hexose phosphate pool with sucrose synthesis, and it was recently shown in apple that synthesis pathways are not independent from one another as sucrose-phosphate synthase was shown to be inhibited by D-sorbitol 6-phosphate, an intermediate in sorbitol biosynthesis. The translocated sorbitol is 'unloaded' in fruit tissues and eventually converted to fructose via a NAD+-dependent sorbitol dehydrogenase which is a key enzyme for the metabolic utilization of sorbitol and plays an important role in supplying carbon during fruit development of those plants which use sorbitol as the main product of photosynthesis.
